Alpha-ribazole biosynthesis in Silvimonas terrae

Class: Nucleoside biosynthesis. Proteins placed by automatic annotation (unreviewed entries).

Sub-pathway: alpha-ribazole from 5,6-dimethylbenzimidazole
Step 1 of 2: nicotinate-nucleotide--dimethylbenzimidazole phosphoribosyltransferase (EC 2.4.2.21). Genes: cobT (HNQ50_004216, A0A840RIE7)
  5,6-dimethylbenzimidazole + nicotinate beta-D-ribonucleotide = alpha-ribazole 5'-phosphate + nicotinate + H(+) [RHEA:11196]
